Protein homeostasis > ubiquitin-proteasome system > membrane-associated protein degradation > ER-associated protein degradation (ERAD) > HRD1 E3 ubiquitin ligase complex > associated plant-specific component PAWH
Brassica rapa, MapMan bin assignment (PLAZA 5.0)

Identifier: 19.2.4.2.1.6
Parent bin: Protein homeostasis > ubiquitin-proteasome system > membrane-associated protein degradation > ER-associated protein degradation (ERAD) > HRD1 E3 ubiquitin ligase complex

Genes assigned to this bin (3):
- BraA01t01921Z
- BraA02t08132Z
- BraA06t27381Z
